Organism: Mediterraneibacter butyricigenes. Proteins placed by automatic annotation (unreviewed entries).

Member: tRNA (guanine(46)-N(7))-methyltransferase (EC 2.1.1.33). Genes: trmB (KGMB01110_16860, A0A391P2A9)
  guanosine(46) in tRNA + S-adenosyl-L-methionine = N(7)-methylguanosine(46) in tRNA + S-adenosyl-L-homocysteine [RHEA:42708]

Pathway: N(7)-methylguanine-tRNA biosynthesis (trna modification) in Mediterraneibacter butyricigenes.
